Solute transport > carrier-mediated transport > MFS superfamily > SP family > monosaccharide transporter (ERD6)
Vaccinium macrocarpon, MapMan bin assignment (PLAZA 5.0)

Identifier: 24.2.2.1.5
Parent bin: Solute transport > carrier-mediated transport > MFS superfamily > SP family

Genes assigned to this bin (7):
vmacro05041, vmacro05042, vmacro12728, vmacro15278, vmacro15279, vmacro15281, vmacro21648
